A KEGG organism pathway
Organism: Stygiolobus azoricus (Prokaryotes > Archaea > Thermoproteota > Stygiolobus)
Derived from the reference map by orthology, which does not show that the pathway is active here.

[Genes]
  D1868_04935: endonuclease III domain-containing protein [K10773; EC 3.2.2.-, 4.2.99.18]
  D1868_00230: DNA polymerase sliding clamp [K04802]
  D1868_02445: DNA polymerase sliding clamp [K04802]
  D1868_02485: DNA polymerase sliding clamp [K04802]
  D1868_01385: flap endonuclease-1 [K04799; EC 3.1.-.-]
  D1868_00900: ATP-dependent DNA ligase [K10747; EC 6.5.1.1, 6.5.1.6, 6.5.1.7]
  D1868_00710: uracil-DNA glycosylase [K21929; EC 3.2.2.27]
  D1868_07665: uracil-DNA glycosylase [K21929; EC 3.2.2.27]
  D1868_09865: exodeoxyribonuclease III [K01142; EC 3.1.11.2]
  D1868_09210: TIM barrel protein [K01151; EC 3.1.21.2]

Name of this pathway: Base excision repair - Stygiolobus azoricus
KEGG pathway sazo03410
Class: Genetic Information Processing > Replication and repair
